Peroxisome - Ketobacter alkanivorans
KEGG pathway kak04146
Organism: Ketobacter alkanivorans (Prokaryotes > Bacteria > other Gammaproteobacteria > Ketobacter)
Derived from the reference map by orthology, which does not show that the pathway is active here.
Class: Cellular Processes > Transport and catabolism

Genes:
Kalk_03780: carnitine dehydratase [K01796; EC 5.1.99.4]
Kalk_08115: hypothetical protein [K01796; EC 5.1.99.4]
Kalk_12390: carnitine dehydratase [K01796; EC 5.1.99.4]
Kalk_01805: AMP-binding acetyl-CoA synthetase [K01897; EC 6.2.1.3]
Kalk_14795: hypothetical protein [K01897; EC 6.2.1.3]
Kalk_15980: AMP-binding protein [K01897; EC 6.2.1.3]
Kalk_20570: long-chain fatty acid--CoA ligase [K01897; EC 6.2.1.3]
Kalk_01385: hypothetical protein [K03426; EC 3.6.1.22]
Kalk_02255: FAD-binding oxidoreductase [K00803; EC 2.5.1.26]
Kalk_10950: 3-isopropylmalate dehydrogenase [K00031; EC 1.1.1.42]
Kalk_11020: isocitrate dehydrogenase (NADP(+)) [K00031; EC 1.1.1.42]
Kalk_21070: isocitrate dehydrogenase (NADP(+)) [K00031; EC 1.1.1.42]
Kalk_11705: hydroxymethylglutaryl-CoA lyase [K01640; EC 4.1.3.4]
Kalk_17160: superoxide dismutase [Fe] [K04564; EC 1.15.1.1]
Kalk_18565: hypothetical protein
